GDP-L-fucose biosynthesis via de novo pathway in Leptolyngbya boryana NIES-2135

Class: Nucleotide-sugar biosynthesis. Proteins placed by automatic annotation (unreviewed entries).

Sub-pathway: GDP-L-fucose from GDP-alpha-D-mannose
Step 2 of 2: GDP-L-fucose synthase (EC 1.1.1.271). Genes: fcl (NIES2135_24820, A0A1Z4JG61)
  GDP-beta-L-fucose + NADP(+) = GDP-4-dehydro-alpha-D-rhamnose + NADPH + H(+) [RHEA:18885]
